Serine biosynthesis in Frondihabitans PAMC 28766 SR6

Genome GCF_001577365.1 (Actinomycetota); 4 of 4 orthologous groups present.

- SerA, Phosphoglycerate dehydrogenase (COG0111; EC 1.1.1.95): AX769_RS14065 (WP_157887636.1, 340 aa), AX769_RS20095 (WP_066282679.1, 315 aa), AX769_RS25370 (WP_239452055.1, 182 aa)
- SerC, Phosphoserine aminotransferase (COG1932; EC 2.6.1.52): AX769_RS07100 (WP_157887794.1, 372 aa)
- SerB, Phosphoserine phosphatase (COG0560; EC 3.1.3.3): AX769_RS12645 (WP_066279857.1, 212 aa)
- GlyA, Glycine/serine hydroxymethyltransferase (COG0112; EC 2.1.2.1): AX769_RS06680 (WP_066277366.1, 427 aa)
